IL23R
Organism: Sus scrofa

Ligands in cell-cell communication lists:
IL23A (Interleukin-23 subunit alpha): listed by ConnectomeDB2025; inferred from the human pair; PMID 12023369, 29287995